1217713.3 (emmamglass/ProbioticsAndWomensHealth): Retinol metabolism
Organism: Acinetobacter proteolyticus
3 reactions and 12 genes.
The model file names no subsystems; reactions are grouped by the subsystem or pathway that their identifiers have in BiGG, VMH, KEGG or MetaCyc, so a group may be only a fragment of its pathway.
Gene identifiers with a prefix, such as ads:FPL17_04755, appear to be sequence matches in KEGG and can belong to other species.

reaction | equation | compartment | EC | gene rule | PMID
rxn32074_c: Retinol Dehydrogenase | Retinol + NAD ⇌ Retinal + NADH + H+ | cytosol | 1.1.1.1, 1.1.1.105 | ads:FPL17_04755 or bcr:BCAH187_A3528 or lbi:LEPBI_I3274 or reh:H16_B1699 or ads:FPL17_18750 or bcf:bcf_17305 or rpa:RPA2018 or ads:FPL17_06590 or hya:HY04AAS1_1631 or pca:Pcar_2506 | -
rxn33016_c: Retinol: Nadp+ Oxidoreductase | NADP + Retinol ⇌ NADPH + H+ + Retinal | cytosol | 1.1.1.-, 1.1.1.300 | bsed:DN745_16140 or kak:Kalk_16770 | -
rxn11894_c: rxn11894 | 9-cis-Retinol + NADP ⇌ 9-cis-Retinal + NADPH + H+ | cytosol | 1.1.1.- | bsed:DN745_16140 or kak:Kalk_16770 | -